Organism: Klebsiella aerogenes KCTC 2190. Proteins placed by automatic annotation (unreviewed entries).

Sub-pathway: (4-hydroxyphenyl)pyruvate from prephenate (NAD(+) route)
Step 1 of 1: prephenate dehydrogenase (EC 1.3.1.12); chorismate mutase (EC 5.4.99.5). Genes: tyrA (EAE_01060, A0A0H3FII6)
  prephenate + NAD(+) = 3-(4-hydroxyphenyl)pyruvate + CO2 + NADH [RHEA:13869]
  chorismate = prephenate [RHEA:13897]

Pathway: L-tyrosine biosynthesis (amino-acid biosynthesis) in Klebsiella aerogenes KCTC 2190.
